# Nitrogen metabolism - Synechococcus elongatus PCC 7942 = FACHB-805
KEGG pathway syf00910
Organism: Synechococcus elongatus PCC 7942 = FACHB-805 (Prokaryotes > Bacteria > Cyanobacteriota > Synechococcus)
Projected from a reference pathway through KEGG orthologs, so not all of it need apply to this organism.
Class: Metabolism > Energy metabolism

[Assimilatory nitrate reduction, nitrate => ammonia (module M00531, complete in this genome)]
Step 1: Nitrate => Nitrite. Nitrite + H2O + 2 Oxidized ferredoxin <=> Nitrate + 2 Reduced ferredoxin (R00791, EC 1.7.7.2). Catalysed by ferredoxin-nitrate reductase: Synpcc7942_1235.
Step 2: Nitrite => Ammonia. Ammonia + 2 H2O + 6 Oxidized ferredoxin <=> Nitrite + 6 Reduced ferredoxin + 6 H+ (R00790, EC 1.7.7.1). Catalysed by ferredoxin-nitrite reductase: Synpcc7942_1240, Synpcc7942_1851.

[Further reactions]
* Ammonia => L-Glutamine. ATP + L-Glutamate + Ammonia <=> ADP + Orthophosphate + L-Glutamine (R00253, EC 6.3.1.2). Catalysed by glutamine synthetase: Synpcc7942_0169, Synpcc7942_2156, Synpcc7942_2296.
* L-Glutamine => L-Glutamate. 2 L-Glutamate + 2 Oxidized ferredoxin <=> L-Glutamine + 2-Oxoglutarate + 2 Reduced ferredoxin + 2 H+ (R00021, EC 1.4.7.1). Catalysed by glutamate synthase (ferredoxin): Synpcc7942_0890.
* CO2 => HCO3-. HCO3- + H+ <=> CO2 + H2O (R10092, EC 4.2.1.1). Catalysed by carbonic anhydrase: Synpcc7942_1447, Synpcc7942_B2619; carbonic anhydrase: Synpcc7942_1388.
* HCO3- + Cyanate => Carbamate. Cyanate + H+ + HCO3- <=> CO2 + Carbamate (R03546, EC 4.2.1.104). Catalysed by cyanate lyase: Synpcc7942_2104.
* Nitrile => Ammonia. Nitrile + 2 H2O <=> Carboxylate + Ammonia (R00540, EC 3.5.5.1). Catalysed by nitrilase: Synpcc7942_0839.

[Other genes on the map]
* Synpcc7942_2107: ABC-type nitrate/sulfonate/bicarbonate transport systems periplasmic components-like [K15576]
* Synpcc7942_1239: ABC-type nitrate/nitrite transport system substrate-binding protein [K15576]
* Synpcc7942_1238: nitrate transport permease [K15577]
* Synpcc7942_2106: nitrate transport permease [K15577]
* Synpcc7942_1237: nitrate transport ATP-binding subunits C and D [K15578; EC 7.3.2.4]
* Synpcc7942_2105: nitrate transport ATP-binding subunits C and D [K15578; EC 7.3.2.4]
* Synpcc7942_1236: nitrate transport ATP-binding subunits C and D [K15579]

[Modules complete in this genome]
* Assimilatory nitrate reduction, nitrate => ammonia (M00531)
